# TGF-beta signaling pathway - Temnothorax longispinosus
KEGG pathway tln04350
Organism: Temnothorax longispinosus (Eukaryotes > Animals > Insects > Hymenoptera)
Projected from a reference pathway through KEGG orthologs, so not all of it need apply to this organism.
Only part of this genome's gene assignments is listed here.
Class: Environmental Information Processing > Signal transduction

[Interactions and regulation (reference wiring, genes placed by orthology)]
  139809716 [BMP4] activates Tkv.
  Tkv activates 139822333 [SMAD1] by phosphorylation.
  Tkv binds Wit and Fra.
  Actbeta activates Tkv.
  139815298 [NBL1] inhibits Gbb/139809716 [BMP4].
  Gbb/139809716 [BMP4] activates Wit.
  Sog inhibits Gbb/139809716 [BMP4].
  139822333 [SMAD1] activates Med.
  139815754 [BAMBI] inhibits Tkv.
  The complex of Med + 139822333 [SMAD1] induces expression of Emc.
  Rl inhibits 139822333 [SMAD1] and Smox.
  Smox activates Med.
  L(2)k09913/139814165 [TMEM53] inhibits 139822333 [SMAD1].
  Man1 inhibits 139822333 [SMAD1] and Smox.
  139815754 [BAMBI] inhibits Babo.
  Babo activates Smox by phosphorylation.
  Dad inhibits Smox and 139822333 [SMAD1].
  Dad binds Smurf.
  Smurf inhibits Babo.
  Sara dissociates from Smox.
  The complex of Med + Smox activates the complex of Dp + 139808168 [E2F4_5] + 139809866 [RBL1].
  The complex of Skpa + Cul1 + Roc1a inhibits Smox.
  139817089 [SKI] binds the complex of Hdac1/139823891 [HDAC1_2] + Sin3a.
  The complex of 139817089 [SKI] + Hdac1/139823891 [HDAC1_2] + Sin3a inhibits Med.
  139821711 [TGIF1] inhibits Smox.
  Actbeta activates Put.
  Rho1 activates 139812830 [ROCK1].
  Mts/Pp2a-29b activates 139821641 [RPS6KB] by dephosphorylation.

[Genes]
  Skpa (139818463): S-phase kinase-associated protein 1 [K03094]
  Cul1 (139822615): cullin 1 [K03347]
  Pp2a-29b (139824185): serine/threonine-protein phosphatase 2A regulatory subunit A [K03456]
  Roc1a (139817199): E3 ubiquitin-protein ligase RBX1 [K03868; EC 2.3.2.32]
  Rl (139809767): mitogen-activated protein kinase 1/3 [K04371; EC 2.7.11.24]
  Mts (139810520): serine/threonine-protein phosphatase 2A catalytic subunit [K04382; EC 3.1.3.16]
  139817938: E1A/CREB-binding protein [K04498; EC 2.3.1.48]
  Med (139809708): mothers against decapentaplegic homolog 4 [K04501]
  Rho1 (139808188): Ras homolog gene family, member A [K04513]
  139812830: Rho-associated protein kinase 1 [K04514; EC 2.7.11.39]
  Sog (139808728): chordin [K04657]
  139809716: bone morphogenetic protein 4 [K04662]
  Wit (139825398): bone morphogenetic protein receptor type-2 [K04671; EC 2.7.11.30]
  Babo (139809624): TGF-beta receptor type-1 [K04674; EC 2.7.11.30]
  139822333: mothers against decapentaplegic homolog 1 [K04676]
  Dad (139807963): mothers against decapentaplegic homolog 6 [K04677]
  Smurf (139822646): E3 ubiquitin ligase SMURF1/2 [K04678; EC 2.3.2.26]
  Sara (139808308): MAD, mothers against decapentaplegic interacting protein [K04679]
  139809866: retinoblastoma-like protein 1 [K04681]
  139808168: transcription factor E2F4/5 [K04682]
  Dp (139815740): transcription factor Dp-1 [K04683]
  139821641: ribosomal protein S6 kinase beta-1 [K04688; EC 2.7.11.1]
  Hdac1 (139813318): histone deacetylase 1/2 [K06067; EC 3.5.1.98]
  139823891: histone deacetylase 1/2 [K06067; EC 3.5.1.98]
  Fra (139822926): neogenin [K06766]
  139814428: fibrillin 1 [K06825]
  139815754: BMP and activin membrane-bound inhibitor [K10162]
  Sin3a (139813049): paired amphipathic helix protein Sin3a [K11644]
  Tkv (139822821): bone morphogenetic protein receptor type-1B [K13578; EC 2.7.11.30]
  Put (139808613): activin receptor type-2B [K13596; EC 2.7.11.30]
  Gbb (139821644): bone morphogenetic protein 7 [K16621]
  Emc (139812284): DNA-binding protein inhibitor ID, other [K17696]
  139821711: homeobox protein TGIF1 [K19383]
  Man1 (139821202): inner nuclear membrane protein Man1 [K19410]
  139815298: neuroblastoma suppressor of tumorigenicity 1 [K19558]
  Actbeta (139823134): inhibin beta B chain [K22687]
  139816785: thrombospondin type-1 domain-containing protein 4 isoform X1 [K23377]
  Smox (139808808): mothers against decapentaplegic homolog 3 [K23605]
  139817089: Ski oncogene [K26503]
  139814165: transmembrane protein 53 [K28359]
  L(2)k09913 (139818054): transmembrane protein 53 [K28359]
